EMBL GEMs Corynebacterium simulans PES1: Transport
Organism: Corynebacterium simulans PES1
60 reactions and 46 genes.
The model file names no subsystems; reactions are grouped by the subsystem or pathway that their identifiers have in BiGG, VMH, KEGG or MetaCyc, so a group may be only a fragment of its pathway.

reaction | equation | compartment | EC | gene rule | PMID
2 Phosphoglycolate transport inout via proton symport | H+ [extracellular space] + 2-Phosphoglycolate [extracellular space] ⇌ 2-Phosphoglycolate [cytosol] + H+ [cytosol] | several | - | - | -
5 Methylthio D ribose transport inout via proton symport | 5-Methylthio-D-ribose [extracellular space] + H+ [extracellular space] ⇌ 5-Methylthio-D-ribose [cytosol] + H+ [cytosol] | several | - | - | -
L arabinitol transport via passive diffusion | L Arabinitol [extracellular space] ⇌ L Arabinitol [cytosol] | several | - | - | -
ACYSBMNt | Acetyl-cystine-bimane [cytosol] ⇌ Acetyl-cystine-bimane [extracellular space] | several | - | - | -
Beta Alanine transport in via proton symport | Beta-Alanine [extracellular space] + H+ [extracellular space] → Beta-Alanine [cytosol] + H+ [cytosol] | several | - | WP_062035454.1 | -
BMNt | Bimane [cytosol] ⇌ Bimane [extracellular space] | several | - | - | -
Calcium transport inout via proton antiporter | Calcium [cytosol] + H+ [extracellular space] ⇌ H+ [cytosol] + Calcium [extracellular space] | several | - | - | -
Cadmium transport out via ABC system | ATP [cytosol] + Cadmium [cytosol] + H2O [cytosol] → ADP [cytosol] + H+ [cytosol] + Phosphate [cytosol] + Cadmium [extracellular space] | several | 3.6.3.46 | WP_062036593.1 | -
Cadminum transport out via antiport | Cadmium [cytosol] + H+ [extracellular space] + Potassium [extracellular space] → H+ [cytosol] + Potassium [cytosol] + Cadmium [extracellular space] | several | - | WP_005328806.1 | -
Citrate transport in via Zn complex | Citrate [extracellular space] + H+ [extracellular space] + Zinc [extracellular space] → Citrate [cytosol] + H+ [cytosol] + Zinc [cytosol] | several | - | - | -
Chloride transport via proton antiport (2:1) (periplasm) | H+ [cytosol] + 2 Chloride [extracellular space] ⇌ 2 Chloride [cytosol] + H+ [extracellular space] | several | - | - | -
Cobalt (Co+2) transport via diffusion (extracellular to cytoplasm) | Co2+ [cytosol] ⇌ Co2+ [extracellular space] | several | - | WP_061922546.1 | -
Cys Gly transport in via symport | Cys-Gly [extracellular space] + H+ [extracellular space] → Cys-Gly [cytosol] + H+ [cytosol] | several | - | - | -
Cytidine transport in via proton symport | Cytidine [extracellular space] + H+ [extracellular space] → Cytidine [cytosol] + H+ [cytosol] | several | - | - | -
D-alanine transport via proton symport | D-Alanine [extracellular space] + H+ [extracellular space] ⇌ D-Alanine [cytosol] + H+ [cytosol] | several | - | WP_062037491.1 or WP_062038363.1 | -
Iron (II) transport via ABC system | ATP [cytosol] + H2O [cytosol] + Fe2+ [extracellular space] → ADP [cytosol] + Fe2+ [cytosol] + H+ [cytosol] + Phosphate [cytosol] | several | - | ychF or (WP_034970331.1 and WP_061926046.1) | -
Iron (III) transport via ABC system | ATP [cytosol] + H2O [cytosol] + Fe3+ [extracellular space] → ADP [cytosol] + Fe3+ [cytosol] + H+ [cytosol] + Phosphate [cytosol] | several | 3.6.3.30 | WP_034970331.1 and WP_061926046.1 | -
Folate transport via proton simport | H+ [extracellular space] + Folate [extracellular space] ⇌ H+ [cytosol] + Folate [cytosol] | several | - | - | -
D-fructose transport via PEP:Pyr PTS | Phosphoenolpyruvate [cytosol] + D-Fructose [extracellular space] → D-Fructose 1-phosphate [cytosol] + Pyruvate [cytosol] | several | - | WP_062038646.1 or (WP_062038646.1 and WP_062038652.1) | -
Fumarate reversible transport via symport | Fumarate [extracellular space] + H+ [extracellular space] ⇌ Fumarate [cytosol] + H+ [cytosol] | several | - | WP_062035296.1 | -
D galactose transport in via proton symport | D-Galactose [extracellular space] + H+ [extracellular space] → D-Galactose [cytosol] + H+ [cytosol] | several | - | WP_062039351.1 | -
D gluconate transport via proton symport | H+ [extracellular space] + D Gluconate [extracellular space] → H+ [cytosol] + D Gluconate [cytosol] | several | - | WP_062039114.1 | -
D-gluconate transport via proton symport, reversible | D-Gluconate [extracellular space] + H+ [extracellular space] ⇌ D-Gluconate [cytosol] + H+ [cytosol] | several | - | WP_062039114.1 | -
D-glucuronate transport via proton symport, reversible | D-Glucuronate [extracellular space] + H+ [extracellular space] ⇌ D-Glucuronate [cytosol] + H+ [cytosol] | several | - | - | -
L-glutamate transport via ABC system | ATP [cytosol] + H2O [cytosol] + L-Glutamate [extracellular space] → ADP [cytosol] + L-Glutamate [cytosol] + H+ [cytosol] + Phosphate [cytosol] | several | 3.6.3.21 | WP_062038895.1 and WP_062038898.1 | -
L glutamate transport via proton symport  reversible | L-Glutamate [extracellular space] + H+ [extracellular space] ⇌ L-Glutamate [cytosol] + H+ [cytosol] | several | - | WP_062035494.1 or WP_062037012.1 | -
Na+/glutamate symport | L-Glutamate [extracellular space] + Sodium [extracellular space] → L-Glutamate [cytosol] + Sodium [cytosol] | several | - | WP_062037012.1 | -
Glycine betaine transport via proton symport, reversible | Glycine betaine [extracellular space] + H+ [extracellular space] ⇌ Glycine betaine [cytosol] + H+ [cytosol] | several | - | WP_062035572.1 | -
Sn-Glycerol 3-phosphate transport via ABC system | ATP [cytosol] + H2O [cytosol] + Glycerol 3-phosphate [extracellular space] → ADP [cytosol] + Glycerol 3-phosphate [cytosol] + H+ [cytosol] + Phosphate [cytosol] | several | 3.6.3.20 | WP_062035702.1 and WP_062035703.1 and WP_062035704.1 and WP_062039110.1 | -
Hexadecanoate transport via proton symport | H+ [periplasm] + Hexadecanoate (n-C16:0) [periplasm] → H+ [cytosol] + Hexadecanoate (n-C16:0) [cytosol] | several | - | WP_062038091.1 | -
Mercury transport | Hg2+ [extracellular space] ⇌ Hg2+ [cytosol] | several | - | - | -
Indoleacetaldehyde transport  extracellular | Indole 3 acetaldehyde [cytosol] ⇌ Indole 3 acetaldehyde [extracellular space] | several | - | - | -
L isoleucine reversible transport via proton symport | H+ [extracellular space] + L-Isoleucine [extracellular space] ⇌ H+ [cytosol] + L-Isoleucine [cytosol] | several | - | WP_062037910.1 or (WP_062036537.1 and WP_062036539.1) | -
Inositol transport in via proton symport | H+ [extracellular space] + Myo-Inositol [extracellular space] ⇌ H+ [cytosol] + Myo-Inositol [cytosol] | several | - | WP_062039351.1 | -
Potassium ABC transporter | ATP [cytosol] + H2O [cytosol] + Potassium [extracellular space] → ADP [cytosol] + H+ [cytosol] + Potassium [cytosol] + Phosphate [cytosol] | several | 3.6.3.12 | WP_061921404.1 and WP_062035549.1 and WP_082787613.1 | -
L leucine reversible transport via proton symport | H+ [extracellular space] + L-Leucine [extracellular space] ⇌ H+ [cytosol] + L-Leucine [cytosol] | several | - | WP_062037910.1 or (WP_062036537.1 and WP_062036539.1) | -
L malate reversible transport via proton symport | H+ [extracellular space] + L-Malate [extracellular space] ⇌ H+ [cytosol] + L-Malate [cytosol] | several | - | WP_062035296.1 | -
Malate transport via diffusion (periplasm to cytosol) | H+ [periplasm] + L-Malate [periplasm] ⇌ H+ [cytosol] + L-Malate [cytosol] | several | - | - | -
MAN1P transport inout via proton symport | H+ [extracellular space] + D-Mannose 1-phosphate [extracellular space] ⇌ H+ [cytosol] + D-Mannose 1-phosphate [cytosol] | several | - | - | -
MAN6P transport inout via proton symport | H+ [extracellular space] + D-Mannose 6-phosphate [extracellular space] ⇌ H+ [cytosol] + D-Mannose 6-phosphate [cytosol] | several | - | - | -
D-mannose transport via PEP:Pyr PTS | Phosphoenolpyruvate [cytosol] + D-Mannose [extracellular space] → D-Mannose 6-phosphate [cytosol] + Pyruvate [cytosol] | several | - | WP_062035719.1 | -
L-methionine transport via ABC system | ATP [cytosol] + H2O [cytosol] + L-Methionine [extracellular space] → ADP [cytosol] + H+ [cytosol] + L-Methionine [cytosol] + Phosphate [cytosol] | several | - | WP_062035798.1 and WP_062035799.1 and WP_062035800.1 | -
Magnesium transport in/out via permease (no H+) | Magnesium [extracellular space] → Magnesium [cytosol] | several | - | WP_061922546.1 | -
Manganese transport in via proton symport | H+ [extracellular space] + Mn2+ [extracellular space] → H+ [cytosol] + Mn2+ [cytosol] | several | - | AWU68_RS01810 | -
Sodium proton antiporter (H:NA is 2) | Sodium [cytosol] + 2 H+ [extracellular space] → 2 H+ [cytosol] + Sodium [extracellular space] | several | - | WP_062035596.1 or WP_062036216.1 | -
O-antigen unit (O5) translocase | H+ [periplasm] + Undecaprenyl diphosphate galactose-rhamnose-mannose-abequose-acetyl [cytosol] → H+ [cytosol] + Undecaprenyl diphosphate galactose-rhamnose-mannose-abequose-acetyl [periplasm] | several | - | - | -
O-antigen unit (O5) translocase | Undecaprenyl diphosphate galactose-rhamnose-mannose-abequose-acetyl [periplasm] → Undecaprenyl diphosphate galactose-rhamnose-mannose-abequose-acetyl [extracellular space] | several | - | - | -
Phosphate transport via ABC system | ATP [cytosol] + H2O [cytosol] + Phosphate [extracellular space] → ADP [cytosol] + H+ [cytosol] + 2 Phosphate [cytosol] | several | 3.6.3.27 | WP_062037337.1 | -
Raffinose transport in via proton symport | H+ [extracellular space] + Raffinose [extracellular space] → H+ [cytosol] + Raffinose [cytosol] | several | - | - | -
L serine reversible transport via proton symport | H+ [extracellular space] + L-Serine [extracellular space] ⇌ H+ [cytosol] + L-Serine [cytosol] | several | - | AWU68_RS04135 or WP_082778610.1 | -
Sulfate transport in via proton symport | H+ [extracellular space] + Sulfate [extracellular space] → H+ [cytosol] + Sulfate [cytosol] | several | - | WP_082778529.1 | -
Sulfur diffusion | Sulfur [extracellular space] ⇌ Sulfur [cytosol] | several | - | none (spontaneous) | -
Sucrose transport via PEP:Pyr PTS | Phosphoenolpyruvate [cytosol] + Sucrose [extracellular space] → Pyruvate [cytosol] + Sucrose 6-phosphate [cytosol] | several | - | WP_062035877.1 | -
L threonine reversible transport via proton symport | H+ [extracellular space] + L-Threonine [extracellular space] ⇌ H+ [cytosol] + L-Threonine [cytosol] | several | - | WP_082787664.1 | -
Uracil transport in via proton symport | H+ [extracellular space] + Uracil [extracellular space] → H+ [cytosol] + Uracil [cytosol] | several | - | WP_062038637.1 | -
L valine reversible transport via proton symport | H+ [extracellular space] + L-Valine [extracellular space] ⇌ H+ [cytosol] + L-Valine [cytosol] | several | - | WP_062037910.1 or (WP_062036537.1 and WP_062036539.1) | -
Copper transport via ABC system | ATP [cytosol] + H2O [cytosol] + Cu2+ [extracellular space] → ADP [cytosol] + Cu2+ [cytosol] + H+ [cytosol] + Phosphate [cytosol] | several | 3.6.3.4 | WP_062036703.1 | -
Copper export via ATPase | ATP [cytosol] + Cu2+ [cytosol] + H2O [cytosol] → ADP [cytosol] + H+ [cytosol] + Phosphate [cytosol] + Cu2+ [extracellular space] | several | 3.6.3.4 | WP_062036703.1 | -
Nitrite transport in via proton symport, reversible | H+ [extracellular space] + Nitrite [extracellular space] ⇌ H+ [cytosol] + Nitrite [cytosol] | several | - | WP_062035873.1 | -
Nitrite transport out via proton antiport | Nitrite [cytosol] + H+ [extracellular space] → H+ [cytosol] + Nitrite [extracellular space] | several | - | WP_062035873.1 | -

Genes: WP_062035454.1, WP_062036593.1, WP_005328806.1, WP_061922546.1, WP_062036703.1, WP_062037491.1, WP_062038363.1, ychF, WP_034970331.1, WP_061926046.1, WP_062038646.1, WP_062038652.1, WP_062035296.1, WP_062039351.1, WP_062039114.1, WP_062038895.1, WP_062038898.1, WP_062035494.1, WP_062037012.1, WP_062035572.1, WP_062035702.1, WP_062035703.1, WP_062035704.1, WP_062039110.1, WP_062038091.1, WP_062037910.1, WP_062036537.1, WP_062036539.1, WP_061921404.1, WP_062035549.1, WP_082787613.1, WP_062035719.1, WP_062035798.1, WP_062035799.1, WP_062035800.1, AWU68_RS01810, WP_062035596.1, WP_062036216.1, WP_062035873.1, WP_062037337.1, AWU68_RS04135, WP_082778610.1, WP_082778529.1, WP_062035877.1, WP_082787664.1, WP_062038637.1